Organism: Algoriphagus aquimarinus. Proteins placed by automatic annotation (unreviewed entries).

Sub-pathway: phosphatidylethanolamine from CDP-diacylglycerol
Step 2 of 2: phosphatidylserine decarboxylase (EC 4.1.1.65). Genes: psd (SAMN04489723_102218, A0A1I0WM93)
  a 1,2-diacyl-sn-glycero-3-phospho-L-serine + H(+) = a 1,2-diacyl-sn-glycero-3-phosphoethanolamine + CO2 [RHEA:20828]

Pathway: phosphatidylethanolamine biosynthesis (phospholipid metabolism) in Algoriphagus aquimarinus.
